L-tryptophan biosynthesis in Alkalispirochaeta americana

Class: Amino-acid biosynthesis. Proteins placed by automatic annotation (unreviewed entries).

Sub-pathway: L-tryptophan from chorismate
Step 2 of 5: anthranilate phosphoribosyltransferase (EC 2.4.2.18). Genes: trpD (SAMN05920897_10810, A0A1N6SBW7)
  N-(5-phospho-beta-D-ribosyl)anthranilate + diphosphate = 5-phospho-alpha-D-ribose 1-diphosphate + anthranilate [RHEA:11768]
Step 4 of 5: indole-3-glycerol-phosphate synthase (EC 4.1.1.48); phosphoribosylanthranilate isomerase (EC 5.3.1.24). Genes: trpF (SAMN05920897_1089, A0A1N6SC13)
  1-(2-carboxyphenylamino)-1-deoxy-D-ribulose 5-phosphate + H(+) = (1S,2R)-1-C-(indol-3-yl)glycerol 3-phosphate + CO2 + H2O [RHEA:23476]
  N-(5-phospho-beta-D-ribosyl)anthranilate = 1-(2-carboxyphenylamino)-1-deoxy-D-ribulose 5-phosphate [RHEA:21540]
Step 5 of 5: tryptophan synthase (EC 4.2.1.20). Genes: trpB (SAMN05920897_1088, A0A1N6SBP0), trpA (SAMN05920897_1087, A0A1N6SBW8), trpB (SAMN05920897_11050, A0A1N6TGC0)
  (1S,2R)-1-C-(indol-3-yl)glycerol 3-phosphate + L-serine = D-glyceraldehyde 3-phosphate + L-tryptophan + H2O [RHEA:10532]
